Organism: Fusarium mexicanum. Proteins placed by automatic annotation (unreviewed entries).

Sub-pathway: (S)-3-hydroxy-3-methylglutaryl-CoA from 3-isovaleryl-CoA
Step 2 of 3: methylcrotonoyl-CoA carboxylase (EC 6.4.1.4). Genes: FMEXI_4878 (A0A8H5J3E1)
  3-methylbut-2-enoyl-CoA + hydrogencarbonate + ATP = 3-methyl-(2E)-glutaconyl-CoA + ADP + phosphate + H(+) [RHEA:13589]

Pathway: L-leucine degradation (amino-acid degradation) in Fusarium mexicanum.
